Pathway: Taurine and hypotaurine metabolism - Rubrivivax gelatinosus
KEGG pathway rge00430
Organism: Rubrivivax gelatinosus (Prokaryotes > Bacteria > Betaproteobacteria > Rubrivivax)
Derived from the reference map by orthology, which does not show that the pathway is active here.
Class: Metabolism > Metabolism of other amino acids

Phosphate acetyltransferase-acetate kinase pathway, acetyl-CoA => acetate (module M00579, complete in this genome):
(1) Acetyl-CoA <=> Acetyl phosphate. Acetyl-CoA + Orthophosphate <=> CoA + Acetyl phosphate (R00230, EC 2.3.1.8). Catalysed by phosphate acetyltransferase: RGE_01420, RGE_03880, RGE_17510, RGE_35280; phosphate acetyltransferase: pta (RGE_09970).
(2) Acetyl phosphate <=> Acetate. ATP + Acetate <=> ADP + Acetyl phosphate (R00315, EC 2.7.2.1). Catalysed by acetate kinase: ackA (RGE_01430), ackA (RGE_03890), ackA (RGE_09960), ackA (RGE_17520).

Further reactions:
- Sulfoacetaldehyde => Acetyl phosphate + Sulfite. Sulfoacetaldehyde + Orthophosphate <=> Acetyl phosphate + Sulfite (R05651, EC 2.3.3.15). Catalysed by sulfoacetaldehyde acetyltransferase: xsc (RGE_25300).
- Taurine => 5-L-Glutamyl-taurine. (5-L-Glutamyl)-peptide + Taurine <=> Peptide + 5-L-Glutamyl-taurine (R01687, EC 2.3.2.2). Catalysed by gamma-glutamyltranspeptidase / glutathione hydrolase: acyI (RGE_21730), ggt (RGE_37500).

Modules complete in this genome:
- Phosphate acetyltransferase-acetate kinase pathway, acetyl-CoA => acetate (M00579)
